GDP-alpha-D-mannose biosynthesis in Ectothiorhodosinus mongolicus

Class: Nucleotide-sugar biosynthesis. Proteins placed by automatic annotation (unreviewed entries).

Sub-pathway: GDP-alpha-D-mannose from alpha-D-mannose 1-phosphate (GTP route)
Step 1 of 1: mannose-1-phosphate guanylyltransferase (EC 2.7.7.13). Genes: SAMN05216526_0758 (A0A1R3VQQ4)
  alpha-D-mannose 1-phosphate + GTP + H(+) = GDP-alpha-D-mannose + diphosphate [RHEA:15229]
